Organism: Cladophialophora carrionii. Proteins placed by automatic annotation (unreviewed entries).

Member: succinate-semialdehyde dehydrogenase (NAD(+)) (EC 1.2.1.24); succinate-semialdehyde dehydrogenase [NAD(P)(+)] (EC 1.2.1.16); succinate-semialdehyde dehydrogenase (NADP(+)) (EC 1.2.1.79). Genes: UGA2 (CLCR_00449, A0A1C1CC79)
  succinate semialdehyde + NAD(+) + H2O = succinate + NADH + 2 H(+) [RHEA:13217]
  succinate semialdehyde + NADP(+) + H2O = succinate + NADPH + 2 H(+) [RHEA:13213]

Pathway: 4-aminobutanoate degradation (amino-acid degradation) in Cladophialophora carrionii.
